# Nicotinate and nicotinamide metabolism - Aminobacterium sp. MB27-C1
KEGG pathway amiz00760
Organism: Aminobacterium sp. MB27-C1 (Prokaryotes > Bacteria > Synergistota > Aminobacterium)
Genes are placed on KEGG's reference pathway by orthology. The organism may not use every step.
Class: Metabolism > Metabolism of cofactors and vitamins

[Reactions]
* Nicotinate D-ribonucleotide <=> Deamino-NAD+. ATP + Nicotinate D-ribonucleotide <=> Diphosphate + Deamino-NAD+ (R03005, EC 2.7.7.18). Catalysed by nicotinate-nucleotide adenylyltransferase: nadD (RBH88_05855).
* Deamino-NAD+ => NAD+. ATP + Deamino-NAD+ + Ammonia <=> AMP + Diphosphate + NAD+ (R00189, EC 6.3.1.5). Catalysed by NAD+ synthase: nadE (RBH88_05725).
* (2R,3S)-2,3-Dimethylmalate <=> Propanoate + Pyruvate (R01355, EC 4.1.3.32). Catalysed by 2,3-dimethylmalate lyase: RBH88_00825, RBH88_03590.
* Nicotinate D-ribonucleotide <=> Nicotinate. Nicotinate D-ribonucleotide + Diphosphate + ADP + Orthophosphate <=> Nicotinate + 5-Phospho-alpha-D-ribose 1-diphosphate + ATP + H2O + H+ (R01724, EC 6.3.4.21). Catalysed by nicotinate phosphoribosyltransferase: RBH88_09290.
* Nicotinate D-ribonucleotide => Nicotinate D-ribonucleoside. Nicotinate D-ribonucleotide + H2O <=> Nicotinate D-ribonucleoside + Orthophosphate (R03346, EC 3.1.3.5). Catalysed by 5'/3'-nucleotidase: surE (RBH88_04495); 5'-nucleotidase / UDP-sugar diphosphatase: RBH88_01760.
* Nicotinate D-ribonucleoside <=> Nicotinate. Nicotinate D-ribonucleoside + Orthophosphate <=> Nicotinate + alpha-D-Ribose 1-phosphate + H+ (R02295, EC 2.4.2.1). Catalysed by purine-nucleoside phosphorylase: RBH88_05085.
* Deamino-NAD+ => Nicotinate D-ribonucleotide. Deamino-NAD+ + H2O <=> AMP + Nicotinate D-ribonucleotide (R03004, EC 3.6.1.22, 3.6.1.9). Catalysed by NAD+ diphosphatase: nudC (RBH88_00120), RBH88_11565; nucleoside triphosphate diphosphatase: mazG (RBH88_06420).
* Nicotinamide => Nicotinate. Nicotinamide + H2O <=> Nicotinate + Ammonia (R01268, EC 3.5.1.19). Catalysed by nicotinamidase/pyrazinamidase: pncA (RBH88_03945).
* NAD+ => Nicotinamide D-ribonucleotide. NAD+ + H2O <=> AMP + Nicotinamide D-ribonucleotide (R00103, EC 3.6.1.22, 3.6.1.9). Catalysed by NAD+ diphosphatase: nudC, RBH88_11565; nucleoside triphosphate diphosphatase: mazG.
* Nicotinamide D-ribonucleotide <=> NAD+. ATP + Nicotinamide D-ribonucleotide <=> Diphosphate + NAD+ (R00137, EC 2.7.7.18). Catalysed by nicotinate-nucleotide adenylyltransferase: nadD.
* NAD+ => NADP+. ATP + NAD+ <=> ADP + NADP+ (R00104, EC 2.7.1.23). Catalysed by NAD+ kinase: RBH88_05825.
* NAD+ => Nicotinamide. NAD+ + Histone N6-acetyl-L-lysine + H2O <=> Nicotinamide + Histone-L-lysine + O-Acetyl-ADP-ribose + H+ (R10633, EC 2.3.1.286). Catalysed by NAD-dependent protein deacetylase/lipoamidase: RBH88_03810, RBH88_08550.
* NAD+ => Nicotinamide. NAD+ + Protein N6-acetyl-L-lysine + H2O <=> Nicotinamide + Protein lysine + O-Acetyl-ADP-ribose + H+ (R10634, EC 2.3.1.286). Catalysed by NAD-dependent protein deacetylase/lipoamidase: RBH88_03810, RBH88_08550.
* Nicotinamide D-ribonucleotide => Nicotinamide-beta-riboside. Nicotinamide D-ribonucleotide + H2O <=> Nicotinamide-beta-riboside + Orthophosphate (R02323, EC 3.1.3.5). Catalysed by 5'/3'-nucleotidase: surE; 5'-nucleotidase / UDP-sugar diphosphatase: RBH88_01760.
* Nicotinamide-beta-riboside <=> Nicotinamide. Nicotinamide-beta-riboside + Orthophosphate <=> Nicotinamide + alpha-D-Ribose 1-phosphate (R02294, EC 2.4.2.1). Catalysed by purine-nucleoside phosphorylase: RBH88_05085.
